A KEGG organism pathway
Organism: Paraburkholderia bryophila (Prokaryotes > Bacteria > Betaproteobacteria > Paraburkholderia)
Genes are placed on KEGG's reference pathway by orthology. The organism may not use every step.

Reaction sequence 1 (genes listed for only part of it)
1) Acetyl-CoA <=> Acetoacetyl-CoA. 2 Acetyl-CoA <=> CoA + Acetoacetyl-CoA (R00238, EC 2.3.1.9). Catalysed by acetyl-CoA C-acetyltransferase: NDK50_01205, NDK50_07320, NDK50_08760, NDK50_08795.
2) Acetoacetyl-CoA + Acetyl-CoA => (S)-3-Hydroxy-3-methylglutaryl-CoA. Reaction R01978. No gene is listed for this step.
3) (S)-3-Hydroxy-3-methylglutaryl-CoA => Acetoacetate + Acetyl-CoA. (S)-3-Hydroxy-3-methylglutaryl-CoA <=> Acetyl-CoA + Acetoacetate (R01360, EC 4.1.3.4). Catalysed by hydroxymethylglutaryl-CoA lyase: NDK50_01120, NDK50_03090, NDK50_36145.
4) Acetoacetate <=> (R)-3-Hydroxybutanoate. (R)-3-Hydroxybutanoate + NAD+ <=> Acetoacetate + NADH + H+ (R01361, EC 1.1.1.30). Catalysed by 3-hydroxybutyrate dehydrogenase: NDK50_05600.
5) From the product of step 3: Acetoacetate => Acetone. Acetoacetate <=> Acetone + CO2 (R01366, EC 4.1.1.4). Catalysed by acetoacetate decarboxylase: NDK50_06825, NDK50_12885.

Reaction sequence 2 (genes listed for only part of it)
1) L-Glutamate => 4-Aminobutanoate. Reaction R00261. No gene is listed for this step.
2) 4-Aminobutanoate <=> Succinate semialdehyde. 4-Aminobutanoate + 2-Oxoglutarate <=> Succinate semialdehyde + L-Glutamate (R01648, EC 2.6.1.19). Catalysed by 4-aminobutyrate aminotransferase: NDK50_25055.
3) Succinate semialdehyde => Succinate. Succinate semialdehyde + NAD+ + H2O <=> Succinate + NADH + H+ (R00713, EC 1.2.1.16). Catalysed by succinate-semialdehyde dehydrogenase / glutarate-semialdehyde dehydrogenase: NDK50_11000, NDK50_22510, gabD (NDK50_25050), NDK50_33715, NDK50_35945. Alternatively: Succinate semialdehyde + NADP+ + H2O <=> Succinate + NADPH + H+ (R00714, EC 1.2.1.16, 1.2.1.79). Catalysed by succinate-semialdehyde dehydrogenase / glutarate-semialdehyde dehydrogenase: NDK50_11000, NDK50_22510, gabD, NDK50_33715, NDK50_35945.

Further reactions
* Acetoacetate <=> Acetoacetyl-CoA. Succinyl-CoA + Acetoacetate <=> Succinate + Acetoacetyl-CoA (R00410, EC 2.8.3.5). Catalysed by 3-oxoacid CoA-transferase subunit A: NDK50_14350; 3-oxoacid CoA-transferase subunit B: NDK50_14345.
* Propan-2-ol <=> Acetone. Propan-2-ol + NAD+ <=> Acetone + NADH + H+ (R10703, EC 1.1.1.-). Catalysed by alcohol dehydrogenase: NDK50_28845.
* Succinate <=> Fumarate. Quinone + Succinate <=> Hydroquinone + Fumarate (R02164, EC 1.3.5.1). Catalysed by succinate dehydrogenase flavoprotein subunit: sdhA (NDK50_35525); succinate dehydrogenase iron-sulfur subunit: NDK50_35520; succinate dehydrogenase cytochrome b subunit: sdhC (NDK50_35535); succinate dehydrogenase membrane anchor subunit: sdhD (NDK50_35530).
* (R)-Malate <=> Pyruvate. (R)-Malate + NAD+ <=> Pyruvate + CO2 + NADH + H+ (R00215, EC 1.1.1.83). Catalysed by tartrate dehydrogenase/decarboxylase / D-malate dehydrogenase: NDK50_29385, NDK50_33690.
* Pyruvate => (S)-2-Acetolactate. (S)-2-Acetolactate + CO2 <=> 2 Pyruvate (R00226, EC 2.2.1.6). Catalysed by acetolactate synthase I/II/III large subunit: NDK50_04880, NDK50_05250, NDK50_20730, NDK50_21555; acetolactate synthase I/III small subunit: ilvN (NDK50_05255).
* Butanal => Butanoyl-CoA. Butanal + CoA + NAD+ <=> Butanoyl-CoA + NADH + H+ (R01172, EC 1.2.1.10, 1.2.1.87). Catalysed by acetaldehyde dehydrogenase: NDK50_06175; acetaldehyde/propanal dehydrogenase: NDK50_32880.
* Crotonoyl-CoA => Butanoyl-CoA. Butanoyl-CoA + NAD+ <=> Crotonoyl-CoA + NADH + H+ (R01171, EC 1.3.1.44). Catalysed by enoyl-[acyl-carrier protein] reductase / trans-2-enoyl-CoA reductase (NAD+): fabV (NDK50_09550).
* Crotonoyl-CoA <=> (S)-3-Hydroxybutanoyl-CoA. (S)-3-Hydroxybutanoyl-CoA <=> Crotonoyl-CoA + H2O (R03026, EC 4.2.1.150, 4.2.1.17). Catalysed by enoyl-CoA hydratase: NDK50_18655; short-chain-enoyl-CoA hydratase: NDK50_12895.
* (S)-3-Hydroxybutanoyl-CoA <=> Acetoacetyl-CoA. (S)-3-Hydroxybutanoyl-CoA + NAD+ <=> Acetoacetyl-CoA + NADH + H+ (R01975, EC 1.1.1.35). Catalysed by 3-hydroxyacyl-CoA dehydrogenase: NDK50_02290, NDK50_09085, NDK50_14200.
* (S)-3-Hydroxybutanoyl-CoA <=> Acetoacetyl-CoA. (S)-3-Hydroxybutanoyl-CoA + NADP+ <=> Acetoacetyl-CoA + NADPH + H+ (R01976, EC 1.1.1.157). Catalysed by 3-hydroxybutyryl-CoA dehydrogenase: NDK50_05470, NDK50_35805.
* (R)-3-Hydroxybutanoyl-CoA <=> Acetoacetyl-CoA. (R)-3-Hydroxybutanoyl-CoA + NADP+ <=> Acetoacetyl-CoA + NADPH + H+ (R01977, EC 1.1.1.36). Catalysed by acetoacetyl-CoA reductase: NDK50_08765.
* (R)-3-Hydroxybutanoyl-CoA <=> Poly-beta-hydroxybutyrate. n (R)-3-Hydroxybutanoyl-CoA <=> Poly-beta-hydroxybutyrate + n CoA (R04254, EC 2.3.1.304). Catalysed by poly[(R)-3-hydroxyalkanoate] polymerase subunit PhaC: phaC (NDK50_08755).
* Poly-beta-hydroxybutyrate <=> (R)-3-((R)-3-Hydroxybutanoyloxy)butanoate. Poly-beta-hydroxybutyrate + H2O <=> Poly[(R)-3-hydroxybutanoate]x + (R)-3-((R)-3-Hydroxybutanoyloxy)butanoate (R05118, EC 3.1.1.75). Catalysed by poly(3-hydroxybutyrate) depolymerase: phaZ (NDK50_04830), phaZ (NDK50_35735).
* Succinyl-CoA <=> Succinate. Succinyl-CoA + Acetate <=> Acetyl-CoA + Succinate (R10343, EC 2.8.3.18). Catalysed by succinyl-CoA:acetate CoA-transferase: NDK50_30705.

Compounds on the reference map, across all species
Pyruvate; Acetyl-CoA; L-Glutamate; 2-Oxoglutarate; Succinate; Succinyl-CoA; Fumarate; Methanol; Butanoyl-CoA; Acetoacetate; Acetone; Succinate semialdehyde; Butanoic acid; Acetoacetyl-CoA; 4-Aminobutanoate; (S)-3-Hydroxy-3-methylglutaryl-CoA; (R)-Malate; Diacetyl; (R)-Acetoin; Crotonoyl-CoA; 4-Hydroxybutanoic acid; (R)-3-Hydroxybutanoate; (S)-3-Hydroxybutanoyl-CoA; Maleic acid; Butanal; (S)-Acetoin; Propan-2-ol; Vinylacetyl-CoA; Glutaconyl-1-CoA; Butanoylphosphate; 2-Hydroxyglutarate; (R,R)-Butane-2,3-diol; (S,S)-Butane-2,3-diol; 2-Hydroxyglutaryl-CoA; (R)-3-Hydroxybutanoyl-CoA; (R)-3-((R)-3-Hydroxybutanoyloxy)butanoate; (S)-2-Acetolactate; 1-Butanol; Poly-beta-hydroxybutyrate; 3-Butynoate; 3-Butyn-1-al; 3-Butyn-1-ol; 4-Hydroxybutyryl-CoA; Methyl acetate; meso-2,3-Butanediol; Propane; Butane

This pathway is Butanoate metabolism - Paraburkholderia bryophila.
KEGG pathway pbry00650
Class: Metabolism > Carbohydrate metabolism

Related pathways
* Glycolysis / Gluconeogenesis; Citrate cycle (TCA cycle); Alanine, aspartate and glutamate metabolism; Arginine and proline metabolism; Pyruvate metabolism; Vitamin B6 metabolism
